Regulon: Manes.02G114200 targets
Species: Manihot esculenta
Database: PlantRegMap
Method: promoter motif matches that lie in conserved elements or pass the FunTFBS conservation filter

Targets with a functional binding site (FunTFBS) (5):
Manes.01G129500, Manes.01G153000, Manes.07G143100, Manes.15G130900, Manes.18G137900

Targets with a motif in a conserved element (23):
Manes.11G045800, Manes.18G099800, Manes.15G041500, Manes.03G050200, Manes.12G055200, Manes.04G000800, Manes.S048100, Manes.17G080100, Manes.05G026300, Manes.18G103100, Manes.08G066300, Manes.12G097200, Manes.11G063800, Manes.18G070000, Manes.05G082300, Manes.03G163600, Manes.16G108400, Manes.11G125400, Manes.09G176300, Manes.05G012400, Manes.04G060100, Manes.05G186900, Manes.01G067700
